Organism: Physcomitrium patens. PlantSEED functional roles with their genes and reactions; genes were assigned by protein similarity to curated Arabidopsis enzymes.

NADH pyrophosphatase (EC 3.6.1.22)
  genes: Phpat.014G045700.1, Phpat.003G008900.1
  H2O + NAD => AMP + 2 H+ + Nicotinamide ribonucleotide
NUDIX hydrolase, NAD diphosphatase (EC 3.6.1.22)
  genes: Phpat.001G034200.1, Phpat.006G074400.1
  H2O + NAD => AMP + 2 H+ + Nicotinamide ribonucleotide
Nicotinamide-nucleotide adenylyltransferase (EC 2.7.7.1), eukaryotic PNAT family
  genes: Phpat.013G045000.1, Phpat.003G065700.1, Phpat.010G096100.1, Phpat.020G085400.1
  ATP + H+ + Nicotinamide ribonucleotide <=> NAD + PPi
  ATP + H+ + Nicotinate ribonucleotide <=> PPi + Deamido-NAD
NAD kinase (EC 2.7.1.23)
  genes: Phpat.018G005600.1, Phpat.006G012400.1, Phpat.025G043400.1, Phpat.010G087900.1
  ATP + NAD <=> NADP + ADP + H+
NADH kinase (EC 2.7.1.86)
  genes: Phpat.006G012400.1, Phpat.025G043400.1, Phpat.010G087900.1, Phpat.014G092500.1
  ATP + NADH <=> NADPH + ADP + H+
Pyridoxamine 5'-phosphate oxidase (EC 1.4.3.5)
  genes: Phpat.002G083500.1
  O2 + Pyridoxine phosphate => Pyridoxal phosphate + H2O2
  H2O + O2 + Pyridoxamine phosphate => NH3 + Pyridoxal phosphate + H2O2
L-aspartate oxidase (EC 1.4.3.16)
  genes: Phpat.009G058600.1
  O2 + L-Aspartate => H2O2 + Iminoaspartate
Quinolinate synthetase (EC 2.5.1.72)
  genes: Phpat.019G052200.1, Phpat.022G050900.1
  Glycerone-phosphate + Iminoaspartate => 2 H2O + Phosphate + H+ + Quinolinate
Quinolinate phosphoribosyltransferase [decarboxylating] (EC 2.4.2.19)
  genes: Phpat.008G067800.1
  CO2 + PPi + Nicotinate ribonucleotide <=> 2 H+ + PRPP + Quinolinate
Nicotinate phosphoribosyltransferase (EC 2.4.2.11)
  genes: Phpat.024G019600.1
  H+ + Niacin + D-ribulose-1-P <=> Phosphate + Nicotinate D-ribonucleoside
  PPi + Nicotinate ribonucleotide <=> H+ + PRPP + Niacin
5'-nucleotidase (EC 3.1.3.5)
  genes: Phpat.001G097100.1, Phpat.1Z059500.1, Phpat.018G017300.1, Phpat.021G064500.1
  H2O + Nicotinamide ribonucleotide <=> Phosphate + N-Ribosylnicotinamide
  H2O + CMP => Phosphate + Cytidine
  H2O + UMP => Phosphate + Uridine
NADH dehydrogenase [ubiquinone] (EC 1.6.5.3) mitochondrial-encoded chain 3, ND3
  genes: Phpat.021G028900.1
  NADH [inside] + 5 H+ [inside] + Ubiquinone-8 [inside] => NAD [inside] + 4 H+ [outside] + Ubiquinol-8 [inside]
NADH dehydrogenase [ubiquinone] (EC 1.6.5.3) mitochondrial-encoded chain 4, ND4
  genes: Phpat.002G126200.1, Phpat.006G099100.1
  NADH [inside] + 5 H+ [inside] + Ubiquinone-8 [inside] => NAD [inside] + 4 H+ [outside] + Ubiquinol-8 [inside]
NADH dehydrogenase [ubiquinone] (EC 1.6.5.3) mitochondrial-encoded chain 4L, ND4L
  genes: Phpat.023G080000.1
  NADH [inside] + 5 H+ [inside] + Ubiquinone-8 [inside] => NAD [inside] + 4 H+ [outside] + Ubiquinol-8 [inside]
NADH dehydrogenase [ubiquinone] 1 alpha subcomplex subunit 1
  genes: Phpat.010G021900.1, Phpat.010G022100.1
  NADH [inside] + 5 H+ [inside] + Ubiquinone-8 [inside] => NAD [inside] + 4 H+ [outside] + Ubiquinol-8 [inside]
NADH dehydrogenase [ubiquinone] 1 alpha subcomplex subunit 12
  genes: Phpat.016G022200.1
  NADH [inside] + 5 H+ [inside] + Ubiquinone-8 [inside] => NAD [inside] + 4 H+ [outside] + Ubiquinol-8 [inside]
NADH dehydrogenase [ubiquinone] 1 alpha subcomplex subunit 13
  genes: Phpat.016G010300.1, Phpat.005G016200.1
  NADH [inside] + 5 H+ [inside] + Ubiquinone-8 [inside] => NAD [inside] + 4 H+ [outside] + Ubiquinol-8 [inside]
NADH dehydrogenase [ubiquinone] 1 alpha subcomplex subunit 2
  genes: Phpat.020G035900.1, Phpat.023G056600.1
  NADH [inside] + 5 H+ [inside] + Ubiquinone-8 [inside] => NAD [inside] + 4 H+ [outside] + Ubiquinol-8 [inside]
NADH dehydrogenase [ubiquinone] 1 alpha subcomplex subunit 5
  genes: Phpat.005G046500.1
  NADH [inside] + 5 H+ [inside] + Ubiquinone-8 [inside] => NAD [inside] + 4 H+ [outside] + Ubiquinol-8 [inside]
NADH dehydrogenase [ubiquinone] 1 alpha subcomplex subunit 6
  genes: Phpat.001G151000.1, Phpat.002G014100.1
  NADH [inside] + 5 H+ [inside] + Ubiquinone-8 [inside] => NAD [inside] + 4 H+ [outside] + Ubiquinol-8 [inside]
NADH dehydrogenase [ubiquinone] 1 alpha subcomplex subunit 8
  genes: Phpat.003G133400.1, Phpat.004G021900.1, Phpat.010G066000.1
  NADH [inside] + 5 H+ [inside] + Ubiquinone-8 [inside] => NAD [inside] + 4 H+ [outside] + Ubiquinol-8 [inside]
NADH dehydrogenase [ubiquinone] 1 alpha subcomplex subunit 9
  genes: Phpat.014G032400.1, Phpat.001G145100.1
  NADH [inside] + 5 H+ [inside] + Ubiquinone-8 [inside] => NAD [inside] + 4 H+ [outside] + Ubiquinol-8 [inside]
NADH dehydrogenase [ubiquinone] 1 beta subcomplex subunit 10
  genes: Phpat.009G098600.1
  NADH [inside] + 5 H+ [inside] + Ubiquinone-8 [inside] => NAD [inside] + 4 H+ [outside] + Ubiquinol-8 [inside]
NADH dehydrogenase [ubiquinone] 1 beta subcomplex subunit 2
  genes: Phpat.018G005200.1, Phpat.021G074100.1
  NADH [inside] + 5 H+ [inside] + Ubiquinone-8 [inside] => NAD [inside] + 4 H+ [outside] + Ubiquinol-8 [inside]
NADH dehydrogenase [ubiquinone] 1 beta subcomplex subunit 3
  genes: Phpat.015G014400.1, Phpat.009G022300.1
  NADH [inside] + 5 H+ [inside] + Ubiquinone-8 [inside] => NAD [inside] + 4 H+ [outside] + Ubiquinol-8 [inside]
NADH dehydrogenase [ubiquinone] 1 beta subcomplex subunit 7
  genes: Phpat.010G043600.1, Phpat.014G098400.1
  NADH [inside] + 5 H+ [inside] + Ubiquinone-8 [inside] => NAD [inside] + 4 H+ [outside] + Ubiquinol-8 [inside]
NADH dehydrogenase [ubiquinone] 1 beta subcomplex subunit 8
  genes: Phpat.020G036900.1
  NADH [inside] + 5 H+ [inside] + Ubiquinone-8 [inside] => NAD [inside] + 4 H+ [outside] + Ubiquinol-8 [inside]
NADH dehydrogenase [ubiquinone] 1 beta subcomplex subunit 9
  genes: Phpat.006G070000.1
  NADH [inside] + 5 H+ [inside] + Ubiquinone-8 [inside] => NAD [inside] + 4 H+ [outside] + Ubiquinol-8 [inside]
NADH dehydrogenase [ubiquinone] flavoprotein 1 (EC 1.6.5.3) (EC 1.6.99.3)
  genes: Phpat.004G069700.1, Phpat.012G012000.1
  NADH [inside] + 5 H+ [inside] + Ubiquinone-8 [inside] => NAD [inside] + 4 H+ [outside] + Ubiquinol-8 [inside]
NADH dehydrogenase [ubiquinone] flavoprotein 2 (EC 1.6.5.3) (EC 1.6.99.3)
  genes: Phpat.014G041100.1, Phpat.002G042200.1
  NADH [inside] + 5 H+ [inside] + Ubiquinone-8 [inside] => NAD [inside] + 4 H+ [outside] + Ubiquinol-8 [inside]
NADH dehydrogenase [ubiquinone] iron-sulfur protein 1 (EC 1.6.5.3) (EC 1.6.99.3)
  genes: Phpat.001G138900.1, Phpat.001G138800.1, Phpat.019G065600.1
  NADH [inside] + 5 H+ [inside] + Ubiquinone-8 [inside] => NAD [inside] + 4 H+ [outside] + Ubiquinol-8 [inside]
NADH dehydrogenase [ubiquinone] iron-sulfur protein 2 (EC 1.6.5.3) (EC 1.6.99.3)
  genes: Phpat.002G098400.1
  NADH [inside] + 5 H+ [inside] + Ubiquinone-8 [inside] => NAD [inside] + 4 H+ [outside] + Ubiquinol-8 [inside]
NADH dehydrogenase [ubiquinone] iron-sulfur protein 4
  genes: Phpat.024G070400.1, Phpat.008G062700.1
  NADH [inside] + 5 H+ [inside] + Ubiquinone-8 [inside] => NAD [inside] + 4 H+ [outside] + Ubiquinol-8 [inside]
NADH dehydrogenase [ubiquinone] iron-sulfur protein 5
  genes: Phpat.007G078800.1, Phpat.011G049800.1
  NADH [inside] + 5 H+ [inside] + Ubiquinone-8 [inside] => NAD [inside] + 4 H+ [outside] + Ubiquinol-8 [inside]
NADH dehydrogenase [ubiquinone] iron-sulfur protein 6
  genes: Phpat.024G008300.1, Phpat.023G045100.1
  NADH [inside] + 5 H+ [inside] + Ubiquinone-8 [inside] => NAD [inside] + 4 H+ [outside] + Ubiquinol-8 [inside]
NADH dehydrogenase [ubiquinone] iron-sulfur protein 7 (EC 1.6.5.3) (EC 1.6.99.3)
  genes: Phpat.015G076300.1, Phpat.015G057600.1
  NADH [inside] + 5 H+ [inside] + Ubiquinone-8 [inside] => NAD [inside] + 4 H+ [outside] + Ubiquinol-8 [inside]
NADH dehydrogenase [ubiquinone] iron-sulfur protein 8 (EC 1.6.5.3) (EC 1.6.99.3)
  genes: Phpat.009G034700.1, Phpat.015G016300.1
  NADH [inside] + 5 H+ [inside] + Ubiquinone-8 [inside] => NAD [inside] + 4 H+ [outside] + Ubiquinol-8 [inside]
NAD synthetase (EC 6.3.1.5)
  genes: Phpat.017G085400.1
  ATP + NH3 + Deamido-NAD <=> NAD + PPi + AMP + H+
Nicotinamidase (EC 3.5.1.19) of PncA family, nonfunctional
  genes: Phpat.013G015500.1
  H2O + Nicotinamide <=> NH3 + Niacin
Nicotinamidase (EC 3.5.1.19), plant/cyanobacterial family
  genes: Phpat.1Z007700.1, Phpat.012G029700.1, Phpat.018G034400.1
  H2O + Nicotinamide <=> NH3 + Niacin
Nicotinate-nucleotide adenylyltransferase (EC 2.7.7.18), eukaryotic PNAT family
  genes: Phpat.013G045000.1, Phpat.003G065700.1, Phpat.010G096100.1, Phpat.020G085400.1
  ATP + H+ + Nicotinate ribonucleotide <=> PPi + Deamido-NAD

PlantSEED subsystem: Niacin, NAD and NADP biosynthesis.
Class: Cofactors
MetaCyc pathways covered: NAD/NADH phosphorylation and dephosphorylation; pyridine nucleotide cycling (plants); NAD de novo biosynthesis I (from aspartate)